EMBL GEMs Sphingomonas hengshuiensis WHSC 8: genome-scale metabolic model of Sphingomonas hengshuiensis WHSC 8
Built automatically with CarveMe from the RefSeq genome (Machado et al. 2018, PMID 30192979).

The model has 1700 reactions, 1250 metabolites and 794 genes. Metabolites by compartment: cytosol 869, periplasm 204, extracellular space 177.
The model file names no subsystems; reactions are grouped by the subsystem or pathway that their identifiers have in BiGG, VMH, KEGG or MetaCyc, so a group may be only a fragment of its pathway.

Subsystems (reactions, genes):
- Exchange and demand reactions: 179, 0
- Transport, Inner Membrane: 129, 47
- Cofactor and Prosthetic Group Biosynthesis: 124, 103
- Cell Envelope Biosynthesis: 122, 52
- Glycerophospholipid metabolism: 113, 17
- Alternate Carbon Metabolism: 101, 89
- Transport, Outer Membrane Porin: 90, 3
- Nucleotide Salvage Pathway: 69, 47
- Transport: 60, 31
- Membrane Lipid Metabolism: 56, 34
- Transport, extracellular: 39, 20
- Arginine and proline metabolism: 37, 34
- Transport, Outer Membrane: 30, 8
- Inorganic Ion Transport and Metabolism: 30, 22
- Murein Recycling: 28, 22
- Purine and Pyrimidine Biosynthesis: 22, 19
- Reactions with no subsystem: 21, 17
- Glycolysis / Gluconeogenesis: 21, 23
- Oxidative Phosphorylation: 21, 25
- Valine, leucine, and isoleucine metabolism: 20, 20
- Tyrosine, Tryptophan, and Phenylalanine Metabolism: 20, 21
- Lysine metabolism: 16, 7
- PHAs Metabolism: 14, 2
- Methionine Metabolism: 13, 13
- Threonine and Lysine Metabolism: 13, 20
- Pentose phosphate pathway: 13, 13
- Cysteine Metabolism: 12, 21
- Folate Metabolism: 12, 9
- Citric Acid Cycle: 11, 11
- Histidine metabolism: 11, 14
- Murein Biosynthesis: 11, 10
- Aromatic Compounds Degradation, B Ketoadipate pathway: 10, 6
- Pyruvate metabolism: 9, 11
- Nitrogen metabolism: 9, 9
- Glycine and Serine Metabolism: 8, 6
- Carbohydrates and related molecules: 7, 5
- Aromatic Compound degradation: 7, 3
- Phosphate and sulfur: 7, 1
- Anaplerotic Reactions: 7, 8
- 4 hydroxyphenylacetate catabolism: 6, 4
- Vitamins and Cofactor Biosynthesis: 6, 4
- Xylan Metabolism: 6, 4
- Tyrosine metabolism: 5, 5
- Lipids: 5, 3
- Amino acids and related molecules: 5, 5
- Alanine and Aspartate Metabolism: 5, 10
- Sulfur metabolism: 5, 4
- Valine, leucine and isoleucine degradation: 5, 3
- Methylglyoxal Metabolism: 4, 5
- Energy Metabolism: 4, 5
- Fatty acid activation: 4, 5
- Fatty Acid Metabolism: 4, 0
- Central Metabolism: 4, 7
- NAD Metabolism: 4, 2
- Aromatic Acid Breakdown: 3, 3
- Fatty Acid Degradation: 3, 4
- Propanoate metabolism: 3, 3
- Lysine biosynthesis: 3, 2
- Nucleotide Metabolism: 3, 3
- TCA cycle: 3, 2
- Amino Acid Metabolism: 3, 4
- Fructose and mannose metabolism: 3, 2
- Mannan Metabolism: 3, 1
- Galactose metabolism: 3, 0
- Glutamate metabolism: 3, 4
- Glyoxylate Metabolism: 3, 2
- Glycine, serine, alanine, and threonine metabolism: 3, 2
- Nucleotides and nucleic acids: 3, 6
- Glycolysis: 2, 2
- Nucleotides: 2, 3
- Glycine, serine and threonine metabolism: 2, 3
- Starch and sucrose metabolism: 2, 3
- Butanoate metabolism: 2, 5
- Other Amino Acid Metabolism: 2, 4
- Purine metabolism: 2, 0
- Folate biosynthesis: 2, 1
- Riboflavin metabolism: 2, 3
- Photosynthesis: 2, 2
- Glucan Metabolism: 2, 2
- Glyoxylate and dicarboxylate metabolism: 2, 3
- Glutathione metabolism: 2, 3
- Sugar Metabolism: 2, 1
- Biomass and maintenance functions: 2, 3
- Respiration: 2, 2
- Pentose and glucuronate interconversions: 2, 1
- Benzoate degradation: 1, 2
- Urea cycle and metabolism of amino groups: 1, 1
- Pyruvate Met: 1, 1
- Coenzymes and prosthetic groups: 1, 1
- Purine metabolism (De novo): 1, 2
- IMP Biosynthesis: 1, 2
- Redox Metabolism: 1, 2
- Ubiquinone Biosynthesis: 1, 1
- Pyrimidine metabolism: 1, 1
- Methane metabolism: 1, 2
- Membrane bioenergetics: 1, 0
- Respiratory chain: 1, 2
- One carbon pool by folate: 1, 1
- Membrane Metabolism: 1, 0
- Putative Transporters: 1, 1
- Glycerolipid metabolism: 1, 2
- Calvin cycle/Pentose phosphate pathway: 1, 1
- Laminarine Metabolism: 1, 2
- Polyprenyl Metabolism: 1, 1
- Inositol phosphate metabolism: 1, 1
- 1 2 Propanediol Catabolism: 1, 1
- Inositol Metabolism: 1, 1
- Other: 1, 0
- Vitamin B6 metabolism: 1, 1
- Alternate Carbon source: 1, 0
- Secondary transporters: 1, 0
- Oxidoreduction of electron transfer metabolites: 1, 1
- SUC transport: 1, 0
- Cofactor and Prosthetic Group Metabolism: 1, 3
- Tryptophan metabolism: 1, 2

Biomass reaction Biomass reaction: 0.000215957 10-Formyltetrahydrofolate + 0.497466 L-Alanine + 0.000215957 S-Adenosyl-L-methionine + 0.286451 L-Arginine + 0.233442 L-Asparagine + 0.233442 L-Aspartate + 52.4155 ATP + 0.00504062 Calcium + 0.00504062 Chloride + 0.000557809 Coenzyme A + 9.68419e-05 Co2+ + 0.129292 CTP + 0.000686609 Cu2+ + 0.0886878 L-Cysteine + 0.0253397 DATP + 0.0261638 DCTP + 0.0261638 DGTP + 0.0253397 DTTP + 0.000215957 Flavin adenine dinucleotide oxidized + 0.00650293 Fe2+ + 0.00756142 Fe3+ + 0.254849 L-Glutamine + 0.254849 L-Glutamate + 0.59329 Glycine + 0.208303 GTP + 47.0666 H2O + 0.0917461 L-Histidine + 0.281354 L-Isoleucine + 0.189029 Potassium + 0.436303 L-Leucine + 0.332324 L-Lysine + 0.148832 L-Methionine + 0.00840103 Magnesium + 0.000215957 5,10-Methylenetetrahydrofolate + 0.000669178 Mn2+ + 9.68419e-05 Menaquinol 8 + 0.00177318 Nicotinamide adenine dinucleotide + 0.000432883 Nicotinamide adenine dinucleotide phosphate + 0.179414 L-Phenylalanine + 0.214074 L-Proline + 0.000215957 Pyridoxal 5'-phosphate + 0.000215957 Riboflavin + 0.208977 L-Serine + 0.004201 Sulfate + 0.000215957 5,6,7,8-Tetrahydrofolate + 0.000215957 Thiamine diphosphate + 0.245675 L-Threonine + 0.0550478 L-Tryptophan + 0.133541 L-Tyrosine + 0.0968419 Undecaprenyl-diphospho-N-acetylmuramoyl-(N-acetylglucosamine)-L-ala-D-glu-meso-2,6-diaminopimeloyl-D-ala-D-ala + 0.139553 UTP + 0.409798 L-Valine + 0.000330231 Zinc => 52.2462 ADP + 52.2462 H+ + 52.242 Phosphate + 0.749462 Diphosphate